Cushing syndrome - Carlito syrichta (Philippine tarsier)
KEGG pathway csyr04934
Organism: Carlito syrichta (Philippine tarsier) (Eukaryotes > Animals > Mammals > Primates)
Projected from a reference pathway through KEGG orthologs, so not all of it need apply to this organism.
Class: Human Diseases > Endocrine and metabolic disease

Interactions and regulation (reference wiring, genes placed by orthology)
  Key: -> activation, -| inhibition, => induced expression, =| repressed expression, --- binding, -+- dissociation, ..> indirect effect, -/- lost interaction, ... state change.
  CRH -> CRHR2/103253630 [CRHR1]
  CRHR2/103253630 [CRHR1] -> 103251768 [GNAS]/103255823 [GNAS]
  103251768 [GNAS]/103255823 [GNAS] -> ADCY2 group (ADCY2, ADCY3, ADCY4, ADCY5, ADCY6, ADCY7, ADCY8, ADCY9)
  ADCY2 group -> 3',5'-Cyclic AMP
  3',5'-Cyclic AMP -> PRKACB/PRKACA
  PRKACB/PRKACA -> CACNA1C group (CACNA1C, CACNA1D, CACNA1F, CACNA1S)
  PRKACB/PRKACA -> RAP1A group (RAP1A, 103250369 [RAP1B], 103253054 [RAP1B], 103253055 [RAP1B], 103268438 [RAP1B]); CREB1 group (CREB1, ATF2, ATF4, CREB3L3, CREB3L4, CREB3L2, CREB3L1, CREB3, CREB5, ATF6B) (phosphorylation)
  RAP1A group -> BRAF
  BRAF -> MAP2K1/103251709 [MAP2K2] (phosphorylation)
  MAP2K1/103251709 [MAP2K2] -> MAPK1/MAPK3 (phosphorylation)
  MAPK1/MAPK3 -> NR4A1 (phosphorylation)
  NR4A1 => POMC
  CREB1 group => POMC
  the complex of MEN1 + ASH2L group (ASH2L, RBBP5, KMT2A, KMT2D) => CDKN2C; CDKN2B; 103259932 [CDKN2A]; CDKN1B
  103259932 [CDKN2A] -| the complex of CCND1 + CDK4/103276439 [CDK6]
  the complex of CCND1 + CDK4/103276439 [CDK6] phosphorylates RB1
  RB1 -/- E2F1/E2F2/E2F3
  CDKN2B -| the complex of CCND1 + CDK4/103276439 [CDK6]
  CDKN2C -| the complex of CCND1 + CDK4/103276439 [CDK6]
  CDKN1B -| the complex of CDK2 + CCNE1/CCNE2
  the complex of CDK2 + CCNE1/CCNE2 phosphorylates RB1
  RASD1 -/- GNAI2/GNAI3/GNAI1
  GNAI2/GNAI3/GNAI1 -| ADCY2 group
  Calcium cation -> CAMK2B group (CAMK2B, CAMK2A, CAMK2G, CAMK2D)
  CAMK2B group -> RAP1A group
  2,3,7,8-Tetrachlorodibenzodioxin --- the complex of AHR + AIPL1/AIP
  the complex of AHR + ARNT => CDKN1B
  CDKN1A -| the complex of CDK2 + CCNE1/CCNE2
  USP8 -> EGFR
  EGFR -> MAPK1/MAPK3 (indirect effect)
  POMC -> the complex of MRAP + MC2R
  AGT -> AGTR1
  AGTR1 -> 103258399 [GNAQ]/103252789 [GNA11]
  103258399 [GNAQ]/103252789 [GNA11] -> PLCB1 group (PLCB1, PLCB4, PLCB2, PLCB3)
  PLCB1 group -> D-myo-Inositol 1,4,5-trisphosphate
  D-myo-Inositol 1,4,5-trisphosphate -> ITPR2/ITPR3/103256992 [ITPR1]
  MC2R -> 103251768 [GNAS]/103255823 [GNAS]
  PRKACB/PRKACA -| KCNK2
  PRKACB/PRKACA -> NR5A1; NR4A1; 103260226 [SP1]; 103263561 [PBX1]; CREB1 group
  NR5A1 => CYP11B1; CYP17A1; STAR; NCEH1
  CREB1 group => STAR; CYP11B1; CYP17A1; NCEH1
  103263561 [PBX1] => CYP11B1; CYP17A1; STAR; NCEH1
  103260226 [SP1] => CYP11B1; CYP17A1; STAR; NCEH1
  NR4A1 => CYP11B1; CYP17A1; STAR; NCEH1
  Calcium cation -| KCNK2
  WNT2B group (WNT2B, WNT2, WNT3A, WNT4, WNT5B, WNT5A, WNT6, WNT7A, WNT7B, WNT8A, WNT9A, WNT9B, WNT10A, WNT10B, WNT11, WNT16, WNT1) -> FZD7 group (FZD7, FZD3, FZD4, FZD6, FZD9, FZD10, 103257061 [FZD1_7], 103262031 [FZD1_7])
  FZD7 group -> DVL2/DVL3/103250886 [DVL]
  DVL2/DVL3/103250886 [DVL] -| GSK3B
  GSK3B -| the complex of APC + AXIN1/AXIN2 + CTNNB1 (phosphorylation)
  the complex of APC + AXIN1/AXIN2 + CTNNB1 -> TCF7 group (TCF7, TCF7L2, LEF1, 103266761 [TCF7L1])

Genes
  HSD3B2 (103258418): 3 beta-hydroxysteroid dehydrogenase/Delta 5-->4-isomerase type 2 [K00070; EC 1.1.1.145, 5.3.3.1]
  WNT2B (103257117): protein Wnt-2b [K00182]
  WNT2 (103264112): protein Wnt-2 [K00182]
  WNT3A (103263952): protein Wnt-3a [K00312]
  WNT4 (103265025): protein Wnt-4 [K00408]
  WNT5B (103262227): protein Wnt-5b [K00444]
  WNT5A (103270844): protein Wnt-5a [K00444]
  WNT6 (103261268): protein Wnt-6 [K00445]
  CYP11B1 (103276447): LOW QUALITY PROTEIN: cytochrome P450 11B1, mitochondrial-like [K00497; EC 1.14.15.4]
  CYP11A1 (103273593): cholesterol side-chain cleavage enzyme, mitochondrial [K00498; EC 1.14.15.6]
  CYP17A1 (103251416): steroid 17-alpha-hydroxylase/17,20 lyase [K00512; EC 1.14.14.19, 1.14.14.32]
  CYP21A2 (103271305): steroid 21-hydroxylase isoform X1 [K00513; EC 1.14.14.16]
  WNT7A (103249204): LOW QUALITY PROTEIN: protein Wnt-7a [K00572]
  WNT7B (103271330): protein Wnt-7b [K00572]
  WNT8A (103261699): protein Wnt-8a [K00714]
  WNT9A (103263950): protein Wnt-9a [K01064]
  WNT9B (103266311): protein Wnt-9b [K01064]
  WNT10A (103261269): protein Wnt-10a [K01357]
  WNT10B (103273455): protein Wnt-10b [K01357]
  WNT11 (103260166): protein Wnt-11 [K01384]
  WNT16 (103266254): protein Wnt-16 [K01558]
  FH (103266277): fumarate hydratase, mitochondrial [K01679; EC 4.2.1.2]
  APC (103263000): adenomatous polyposis coli protein isoform X2 [K02085]
  CDK4 (103264423): cyclin-dependent kinase 4 [K02089; EC 2.7.11.22]
  103276439: cyclin-dependent kinase 6 [K02091; EC 2.7.11.22]
  CTNNB1 (103258755): catenin beta-1 isoform X1 [K02105]
  AXIN1 (103270394): axin-1 [K02157]
  CDK2 (103266414): cyclin-dependent kinase 2 isoform X1 [K02206; EC 2.7.11.22]
  FZD3 (103272217): frizzled-3 [K02329]
  103250886: segment polarity protein dishevelled [K02353]
  DVL2 (103263236): segment polarity protein dishevelled homolog DVL-2 isoform X1 [K02353]
  DVL3 (103273282): segment polarity protein dishevelled homolog DVL-3 isoform X1 [K02353]
  FZD4 (103269658): frizzled-4 [K02354]
  FZD6 (103254909): frizzled-6 isoform X1 [K02376]
  103257061: frizzled 1/7 [K02432]
  103262031: frizzled 1/7 [K02432]
  FZD7 (103267611): frizzled-7 [K02432]
  TCF7 (103268315): transcription factor 7 isoform X4 [K02620]
  FZD9 (103269630): frizzled-9 [K02842]
  FZD10 (103271891): frizzled-10 [K02842]
  GSK3B (103258382): glycogen synthase kinase-3 beta [K03083; EC 2.7.11.26]
  WNT1 (103273454): proto-oncogene Wnt-1 [K03209]
  AGTR1 (103275580): type-1 angiotensin II receptor [K04166]
  MC2R (103274320): melanocortin 2 receptor [K04200]
  PRKACB (103253311): cAMP-dependent protein kinase catalytic subunit beta isoform X2 [K04345; EC 2.7.11.11]
  PRKACA (103266092): cAMP-dependent protein kinase catalytic subunit alpha [K04345; EC 2.7.11.11]
  RAP1A (103271454): Ras-related protein Rap-1A [K04353]
  EGFR (103268107): epidermal growth factor receptor [K04361; EC 2.7.10.1]
  BRAF (103271179): serine/threonine-protein kinase B-raf [K04365; EC 2.7.11.1]
  MAP2K1 (103277453): dual specificity mitogen-activated protein kinase kinase 1 [K04368; EC 2.7.12.2]
  103251709: dual specificity mitogen-activated protein kinase kinase 2 [K04369; EC 2.7.12.2]
  MAPK1 (103265435): mitogen-activated protein kinase 1 isoform X1 [K04371; EC 2.7.11.24]
  MAPK3 (103274188): mitogen-activated protein kinase 3 [K04371; EC 2.7.11.24]
  ATF4 (103267309): cyclic AMP-dependent transcription factor ATF-4 isoform X2 [K04374]
  AXIN2 (103252794): axin-2 [K04385]
  ATF2 (103264952): cyclic AMP-dependent transcription factor ATF-2 isoform X1 [K04450]
  NR4A1 (103268421): nuclear receptor subfamily 4 group A member 1 isoform X1 [K04465]
  103266761: transcription factor 7-like 1 [K04490]
  TCF7L2 (103256089): transcription factor 7-like 2 isoform X3 [K04491]
  LEF1 (103252452): lymphoid enhancer-binding factor 1 isoform X2 [K04492]
  CCND1 (103252197): G1/S-specific cyclin-D1 [K04503]
  CAMK2B (103259587): calcium/calmodulin-dependent protein kinase type II subunit beta [K04515; EC 2.7.11.17]
  CAMK2A (103263365): calcium/calmodulin-dependent protein kinase type II subunit alpha isoform X2 [K04515; EC 2.7.11.17]
  CAMK2G (103271500): calcium/calmodulin-dependent protein kinase type II subunit gamma [K04515; EC 2.7.11.17]
  CAMK2D (103274919): calcium/calmodulin-dependent protein kinase type II subunit delta isoform X1 [K04515; EC 2.7.11.17]
  103253630: corticotropin releasing hormone receptor 1 [K04578]
  CRHR2 (103270018): corticotropin releasing hormone receptor 2 [K04579]
  GNAI2 (103255466): guanine nucleotide-binding protein G(i) subunit alpha-2 isoform X1 [K04630]
  GNAI3 (103263431): guanine nucleotide-binding protein G(k) subunit alpha [K04630]
  GNAI1 (103264772): guanine nucleotide-binding protein G(i) subunit alpha-1 [K04630]
  103251768: neuroendocrine secretory protein 55 [K04632]
  103255823: guanine nucleotide-binding protein G(s) subunit alpha isoform X1 [K04632]
  103258399: guanine nucleotide-binding protein G(q) subunit alpha [K04634]
  103252789: guanine nucleotide-binding protein subunit alpha-11 [K04635]
  103260226: transcription factor Sp1 [K04684]
  CDKN2B (103259933): cyclin-dependent kinase inhibitor 2B [K04685]
  CACNA1C (103259018): voltage-dependent L-type calcium channel subunit alpha-1C [K04850]
  CACNA1D (103257199): voltage-dependent L-type calcium channel subunit alpha-1D isoform X1 [K04851]
  CACNA1F (103277252): voltage-dependent L-type calcium channel subunit alpha-1F isoform X1 [K04853]
  CACNA1G (103263153): voltage-dependent calcium channel T type alpha-1G [K04854]
  CACNA1H (103251633): voltage-dependent calcium channel T type alpha-1H [K04855]
  CACNA1I (103267313): voltage-dependent calcium channel T type alpha-1I [K04856]
  CACNA1S (103269543): voltage-dependent L-type calcium channel subunit alpha-1S isoform X1 [K04857]
  KCNA4 (103251284): potassium voltage-gated channel Shaker-related subfamily A member 4 [K04877]
  KCNK2 (103267737): potassium channel subfamily K member 2 [K04913]
  KCNK3 (103270638): potassium channel subfamily K member 3 [K04914]
  103256992: inositol 1,4,5-triphosphate receptor type 1 [K04958]
  ITPR2 (103261167): inositol 1,4,5-trisphosphate receptor type 2 [K04959]
  ITPR3 (103269243): inositol 1,4,5-trisphosphate receptor type 3 [K04960]
  POMC (103262651): pro-opiomelanocortin [K05228]
  CRH (103271070): corticotropin-releasing hormone [K05256]
  PLCB1 (103257479): 1-phosphatidylinositol 4,5-bisphosphate phosphodiesterase beta-1 isoform X1 [K05858; EC 3.1.4.11]
  PLCB4 (103261218): 1-phosphatidylinositol 4,5-bisphosphate phosphodiesterase beta-4 isoform X1 [K05858; EC 3.1.4.11]
  PLCB2 (103272341): 1-phosphatidylinositol 4,5-bisphosphate phosphodiesterase beta-2 [K05858; EC 3.1.4.11]
  PLCB3 (103275147): 1-phosphatidylinositol 4,5-bisphosphate phosphodiesterase beta-3 [K05858; EC 3.1.4.11]
  CREB1 (103252293): cyclic AMP-responsive element-binding protein 1 isoform X1 [K05870]
  RB1 (103259274): retinoblastoma-associated protein [K06618]
  E2F3 (103260979): transcription factor E2F3 [K06620]
  103259932: cyclin-dependent kinase inhibitor 2A [K06621]
  CDKN2C (103253579): cyclin-dependent kinase inhibitor 2C [K06622]
  CDKN1B (103264812): LOW QUALITY PROTEIN: cyclin-dependent kinase inhibitor 1B [K06624]
  CDKN1A (103266974): cyclin-dependent kinase inhibitor 1 [K06625]
  CCNE1 (103267956): G1/S-specific cyclin-E1 [K06626]
  CCNE2 (103277250): G1/S-specific cyclin-E2 isoform X1 [K06626]
  103250369: ras-related protein Rap-1b isoform X1 [K07836]
  103253054: ras-related protein Rap-1b isoform X1 [K07836]
  103253055: ras-related protein Rap-1b isoform X1 [K07836]
  103268438: ras-related protein Rap-1b-like protein [K07836]
  RASD1 (103268696): RAS, dexamethasone-induced Ras-related protein 1 [K07843]
  ADCY2 (103252919): adenylate cyclase type 2 [K08042; EC 4.6.1.1]
  ADCY3 (103262642): adenylate cyclase type 3 [K08043; EC 4.6.1.1]
  ADCY4 (103272228): adenylate cyclase type 4 [K08044; EC 4.6.1.1]
  ADCY5 (103254816): adenylate cyclase type 5 [K08045; EC 4.6.1.1]
  ADCY6 (103273462): adenylate cyclase type 6 [K08046; EC 4.6.1.1]
  ADCY7 (103259338): adenylate cyclase type 7 [K08047; EC 4.6.1.1]
  ADCY8 (103267869): adenylate cyclase type 8 [K08048; EC 4.6.1.1]
  ADCY9 (103273680): adenylate cyclase type 9 [K08049; EC 4.6.1.1]
  NR5A1 (103257364): steroidogenic factor 1 [K08560]
  CREB5 (103273492): cyclic AMP-responsive element-binding protein 5 isoform X2 [K09047]
  CREB3L3 (103249547): LOW QUALITY PROTEIN: cyclic AMP-responsive element-binding protein 3-like protein 3 [K09048]
  CREB3L4 (103252136): cyclic AMP-responsive element-binding protein 3-like protein 4 [K09048]
  CREB3L2 (103257302): cyclic AMP-responsive element-binding protein 3-like protein 2 [K09048]
  CREB3L1 (103263755): cyclic AMP-responsive element-binding protein 3-like protein 1 [K09048]
  CREB3 (103265465): cyclic AMP-responsive element-binding protein 3 isoform X1 [K09048]
  ATF6B (103271306): cyclic AMP-dependent transcription factor ATF-6 beta isoform X3 [K09049]
  AHR (103272879): aryl hydrocarbon receptor [K09093]
  ARNT (103251386): aryl hydrocarbon receptor nuclear translocator [K09097]
  KMT2A (103265207): histone-lysine N-methyltransferase 2A [K09186; EC 2.1.1.354]
  KMT2D (103273452): histone-lysine N-methyltransferase 2D [K09187; EC 2.1.1.354]
  103263561: pre-B-cell leukemia transcription factor 1 [K09355]
  E2F2 (103264171): transcription factor E2F2 [K09389]
  AGT (103276903): angiotensinogen [K09821]
  USP8 (103260745): ubiquitin carboxyl-terminal hydrolase 8 isoform X2 [K11839; EC 3.4.19.12]
  LDLR (103271413): low-density lipoprotein receptor [K12473]
  PDE11A (103260608): dual 3',5'-cyclic-AMP and -GMP phosphodiesterase 11A isoform X1 [K13298; EC 3.1.4.17, 3.1.4.35]
  SCARB1 (103251704): scavenger receptor class B member 1 [K13885]
  NCEH1 (103276324): neutral cholesterol ester hydrolase 1 [K14349; EC 3.1.1.-]
  RBBP5 (103277274): COMPASS component SWD1 [K14961]
  ASH2L (103274953): Set1/Ash2 histone methyltransferase complex subunit ASH2 [K14964]
  MEN1 (103250522): menin [K14970]
  ORAI1 (103275064): calcium release-activated calcium channel protein 1 isoform X2 [K16056]
  STAR (103274951): steroidogenic acute regulatory protein, mitochondrial [K16931]
  E2F1 (103253965): transcription factor E2F1 [K17454]
  AIPL1 (103249483): AH receptor-interacting protein [K17767]
  AIP (103251543): AH receptor-interacting protein [K17767]
  PDE8B (103255592): high affinity cAMP-specific and IBMX-insensitive 3',5'-cyclic phosphodiesterase 8B isoform X1 [K18437; EC 3.1.4.53]
  PDE8A (103264425): high affinity cAMP-specific and IBMX-insensitive 3',5'-cyclic phosphodiesterase 8A [K18437; EC 3.1.4.53]
  MRAP (103270975): melanocortin-2 receptor accessory protein [K22398]
  ARMC5 (103249793): armadillo repeat-containing protein 5 [K22499]
